# Multi-process regulation > calcium-dependent signalling > SnRK2-interacting calcium sensor activities > SRC1-clade calcium sensor

Organism: Solanum lycopersicum
Source: MapMan bin assignment (MapMan store resource 539)

Genes assigned to this bin (2):
- LOC101248133 (uncharacterized LOC101248133)
- LOC101252752 (uncharacterized LOC101252752)

Identifier: 27.8.3.3
Parent bin: Multi-process regulation > calcium-dependent signalling > SnRK2-interacting calcium sensor activities
